23S rRNA modification in Methanosalsum zhilinae DSM 4017

Genome GCF_000217995.1 (Euryarchaeota); 2 of 12 orthologous groups present.

- RlmE, 23S rRNA U2552 (ribose-2'-O)-methylase RlmE/FtsJ (COG0293; EC 2.1.1.166): MZHIL_RS02520 (WP_013897803.1, 265 aa)
- RlhA, 23S rRNA C2501 and tRNA U34 5'-hydroxylation protein RlhA/YrrN/YrrO (COG0826): MZHIL_RS03635 (WP_013898019.1, 408 aa), MZHIL_RS09550 (WP_013899171.1, 819 aa)
Not found in this genome: RlmF (COG3129), RlmH (COG1576), RlmJ (COG2961), RlmK (COG1092), RlmL (COG0116), RlmM (COG2933), RlmN (COG0820), RluA (COG0564), MrnC (COG1939), YhaM (COG3481)
